7-cyano-7-deazaguanine biosynthesis in Aquabacterium olei

Class: Purine metabolism. Proteins placed by automatic annotation (unreviewed entries).

Member: 6-carboxytetrahydropterin synthase (EC 4.1.2.50). Genes: DEH84_02900 (A0A2U8FNR6), DEH84_00165 (A0A2U8FNV8)
  7,8-dihydroneopterin 3'-triphosphate + H2O = 6-carboxy-5,6,7,8-tetrahydropterin + triphosphate + acetaldehyde + 2 H(+) [RHEA:27966]
Member: 7-carboxy-7-deazaguanine synthase (EC 4.3.99.3). Genes: queE (DEH84_02895, A0A2U8FNI4)
  6-carboxy-5,6,7,8-tetrahydropterin + H(+) = 7-carboxy-7-carbaguanine + NH4(+) [RHEA:27974]
Member: 7-cyano-7-deazaguanine synthase (EC 6.3.4.20). Genes: queC (DEH84_14020, A0A2U8FVI0)
  7-carboxy-7-carbaguanine + NH4(+) + 2 ATP = 7-cyano-7-carbaguanine + 2 AMP + 2 diphosphate + 2 H(+) [RHEA:27982]
